A KEGG organism pathway
Organism: Salmo salar (Atlantic salmon) (Eukaryotes > Animals > Fishes > other Teleostei)
Genes are placed on KEGG's reference pathway by orthology. The organism may not use every step.

Interactions and regulation (reference wiring, genes placed by orthology):
  tlr1 binds tlr2/106580799 [TLR2]/106605325 [TLR2].
  tlr2/106580799 [TLR2]/106605325 [TLR2] activates RAC1 group (RAC1, rac1, 106609976 [RAC1], 106601744 [RAC1], 106606203 [RAC1]) and the complex of myd88 + TOLIP/106587464 [TOLLIP] + tirap.
  RAC1 group activates pik3cd group (pik3cd, pik3ca, pik3r1, 106598808 [PIK3CA_B_D], 106568747 [PIK3CA_B_D], 106581359 [PIK3CA_B_D], 106613172 [PIK3CA_B_D], 106600405 [PIK3R1_2_3], 106599005 [PIK3R1_2_3], 106560529 [PIK3R1_2_3], 106613635 [PIK3R1_2_3], 106569403 [PIK3R1_2_3], 106568949 [PIK3R1_2_3], 106573900 [PIK3R1_2_3], 106563018 [PIK3R1_2_3], 106584012 [PIK3R1_2_3], 106587034 [PIK3R1_2_3]).
  pik3cd group indirectly activates akt3b group (akt3b, akt2, akt3a, 106582637 [AKT], 106585772 [AKT], 106602915 [AKT], 106607890 [AKT], 106610858 [AKT], 106613111 [AKT], 106571474 [AKT]).
  akt3b group indirectly activates 106604768 [NFKB1] group (106604768 [NFKB1], 106611703 [NFKB1], 106608684 [RELA], 106577543 [RELA]).
  106604768 [NFKB1] group induces expression of tnf-alpha-1 group (tnf-alpha-1, tnf-alpha-2, 100136509 [TNF], 106589058 [TNF]), IL-1b3/106570815 [IL1B]/100136449 [IL1B], il6/106588787 [IL6], il12a group (il12a, IL12B, il12b2, 106604286 [IL12B], 106612126 [IL12B], 106567437 [IL12B]), il8 group (il8, mip2a, 106601371 [IL8], 106601388 [IL8], 106607048 [IL8], 106580715 [IL8], 106595660 [IL8]), ccl8 and CCL4/106560915 [CCL4].
  myd88 activates FADD and the complex of irak1 + irak4.
  FADD activates casp10/106569473 [CASP8]/106582462 [CASP8].
  The complex of irak1 + irak4 activates 106562692 [TRAF6]/106592035 [TRAF6].
  106562692 [TRAF6]/106592035 [TRAF6] activates map3k7 group (map3k7, 106572417 [MAP3K7], 106610755 [MAP3K7], 106571331 [MAP3K7]) and irf5/106609132 [IRF5].
  map3k7 group activates ikbkb, mkk6a group (mkk6a, map2k6, mkk6c, 106601934 [MAP2K6], 106606355 [MAP2K6], 106606359 [MAP2K6]) and map2k4b group (map2k4b, map2k4, 106601504 [MAP2K4], 106578855 [MAP2K4], 106587435 [MAP2K7], 106564723 [MAP2K7]) by phosphorylation.
  ikbkb phosphorylates IKBA/nfkbiab.
  IKBA/nfkbiab inhibits 106604768 [NFKB1] group.
  map2k4b group phosphorylates mapk8 group (mapk8, mapk10, mapk9, 106560362 [JNK], 106604910 [JNK], 106576863 [JNK], 106579004 [JNK], 106589346 [JNK]).
  mapk8 group phosphorylates fosaa group (fosaa, jun, JUN, 106591288 [FOS], 106608293 [FOS], 106608294 [FOS], 106571028 [FOS], 106571032 [FOS], 106569413 [JUN], 106568560 [JUN], 106572830 [JUN]).
  fosaa group induces expression of tnf-alpha-1 group, IL-1b3/106570815 [IL1B]/100136449 [IL1B], il6/106588787 [IL6], il12a group, il8 group, ccl8 and CCL4/106560915 [CCL4].
  mkk6a group phosphorylates MK12 group (MK12, mapk14a, mapk12a, p38b, mapk13, p38a, 106609456 [P38], 106561402 [P38], 106566975 [P38], 106572737 [P38], 106572761 [P38], 106566105 [P38], 106566106 [P38], 106576244 [P38]).
  MK12 group activates fosaa group.
  irf5/106609132 [IRF5] induces expression of tnf-alpha-1 group, IL-1b3/106570815 [IL1B]/100136449 [IL1B], il6/106588787 [IL6], il12a group, il8 group, ccl8 and interferon group (interferon, IFNc2, ifna2, ifna1, ifne, 106597877 [IFNA], 106600780 [IFNA], 106600783 [IFNA], 106600865 [IFNA], 106600866 [IFNA], 106600867 [IFNA], 106600962 [IFNA], 106600964 [IFNA], 106600969 [IFNA], 106600970 [IFNA], 106607408 [IFNA], 106607525 [IFNA], 106607528 [IFNA], 106607529 [IFNA], 106597883 [IFNA], 106593233 [IFNA], 101448043 [IFNA], 106589965 [IFNA], 106596334 [IFNA], 106592586 [IFNA], 106597742 [IFNA], 106597870 [IFNA], 106594533 [IFNA], 106594534 [IFNA], 106590949 [IFNA], 106593349 [IFNA], 106593350 [IFNA], 106595256 [IFNA], 106598185 [IFNA], 106593342 [IFNA], 101448041 [IFNA], 106607463 [IFNA], 101448042 [IFNA]).
  irf5/106609132 [IRF5] is linked to CCL4/106560915 [CCL4] (relation type not given).
  The complex of myd88 + tirap activates 106562692 [TRAF6]/106592035 [TRAF6].
  tab1/106590780 [MAP3K7IP1] binds 106607744 [MAP3K7IP2]/106571309 [MAP3K7IP2] and map3k7 group.
  The complex of ikbkb + 106579286 [IKBKA]/106579422 [IKBKA]/106589264 [IKBKA] + ikbkg/106572992 [IKBKG]/106592447 [IKBKG] activates 106604768 [NFKB1]/106611703 [NFKB1].
  tlr5/tl/lrr/106572741 [TLR5] activates myd88.
  ripk1/106599735 [RIPK1] inhibits 106562692 [TRAF6]/106592035 [TRAF6].
  m3k8/106578553 [MAP3K8] inhibits 106604768 [NFKB1]/106611703 [NFKB1].
  m3k8/106578553 [MAP3K8] phosphorylates map2k1 group (map2k1, map2k2a, map2k2b, mp2k2, 106600441 [MAP2K2]).
  map2k1 group phosphorylates mapk1 group (mapk1, mk03, 106600714 [ERK], 106592057 [ERK]).
  mapk1 group activates fosaa group.
  tlr3 activates ticam1.
  ticam1 activates traf3 and the complex of 106562692 [TRAF6]/106592035 [TRAF6] + ripk1/106599735 [RIPK1].
  The complex of 106562692 [TRAF6]/106592035 [TRAF6] + ripk1/106599735 [RIPK1] activates map3k7 group.
  traf3 activates the complex of tbk1 + ikbke.
  The complex of tbk1 + ikbke activates irf7 and irf3 by phosphorylation.
  irf7 induces expression of interferon group.
  irf3 induces expression of tnr5 group (tnr5, 106567123 [TNFRSF5], 106575707 [TNFRSF5], 106576603 [TNFRSF5]), 106581370 [CD80], cxl10, scyb7/SCYB7/106570878 [CXCL11] and cxcl-c13b/106577833 [CXCL9].
  TLR7 group (TLR7, tlr9, TLR8b1, TLR8b2, TLR8a2, 100302030 [TLR8]) binds myd88.
  myd88 activates irak1.
  irak4 binds 106562692 [TRAF6]/106592035 [TRAF6].
  irak4 activates irak1 by phosphorylation.
  irak1 activates irf7 by phosphorylation.
  106562692 [TRAF6]/106592035 [TRAF6] activates irf7 by phosphorylation.
  106579286 [IKBKA]/106579422 [IKBKA]/106589264 [IKBKA] phosphorylates irf7.
  interferon group activates i20ra group (i20ra, CRFB2, 106593401 [IFNAR2], 106595354 [IFNAR2], 106597313 [IFNAR2]).
  i20ra group activates jak1/106598436 [JAK1]/106568720 [JAK1] and 106601287 [TYK2]/106607218 [TYK2]/106597276 [TYK2].
  106601287 [TYK2]/106607218 [TYK2]/106597276 [TYK2] activates the complex of irf9/106590411 [IRF9] + stat2 + stat1a/106586142 [STAT1].
  The complex of irf9/106590411 [IRF9] + stat2 + stat1a/106586142 [STAT1] induces expression of cxl10 and scyb7/SCYB7/106570878 [CXCL11].
  jak1/106598436 [JAK1]/106568720 [JAK1] activates the complex of irf9/106590411 [IRF9] + stat2 + stat1a/106586142 [STAT1].
  stat1a/106586142 [STAT1] induces expression of cxcl-c13b/106577833 [CXCL9].

Genes:
  tlr1 (106604777): toll-like receptor 6 [K05398]
  tlr2 (106608430): toll-like receptor 2 [K10159]
  106580799: toll-like receptor 2 type-2 [K10159]
  106605325: toll-like receptor 2 type-1 [K10159]
  bpifcl (100196705): Bactericidal permeability-increasing protein [K05399]
  tlr3 (106602560): toll like receptor 3 [K05401]
  tlr5 (106571469): toll like receptor 5 [K10168]
  106572741: toll-like receptor 5 [K10168]
  tl/lrr (100136921): toll-like leucine-rich repeat [K10168]
  TLR7 (106586812): toll-like receptor 7 [K05404]
  tlr9 (100136557): toll-like receptor 9 [K05404]
  TLR8b1 (106568387): toll-like receptor 8 [K10170]
  TLR8b2 (106563113): toll-like receptor 8 [K10170]
  TLR8a2 (106581917): toll-like receptor 8 [K10170]
  100302030: TLR8-like [K10170]
  106580864: cathepsin K-like [K01371; EC 3.4.22.38]
  catk (100195370): Cathepsin K [K01371; EC 3.4.22.38]
  106609976: ras-related C3 botulinum toxin substrate 1 [K04392]
  106601744: ras-related C3 botulinum toxin substrate 1-like [K04392]
  106606203: ras-related C3 botulinum toxin substrate 1-like [K04392]
  RAC1 (106606735): ras-related C3 botulinum toxin substrate 1-like [K04392]
  rac1 (106589605): ras-related C3 botulinum toxin substrate 1 (rho family, small GTP binding protein Rac1) [K04392]
  106598808: phosphatidylinositol 4,5-bisphosphate 3-kinase catalytic subunit alpha isoform-like [K00922; EC 2.7.1.153]
  106568747: phosphatidylinositol 4,5-bisphosphate 3-kinase catalytic subunit alpha isoform-like [K00922; EC 2.7.1.153]
  pik3cd (106572046): phosphatidylinositol-4,5-bisphosphate 3-kinase catalytic subunit delta [K00922; EC 2.7.1.153]
  106581359: phosphatidylinositol 4,5-bisphosphate 3-kinase catalytic subunit beta isoform-like [K00922; EC 2.7.1.153]
  pik3ca (106613931): phosphatidylinositol-4,5-bisphosphate 3-kinase catalytic subunit alpha [K00922; EC 2.7.1.153]
  106613172: phosphatidylinositol 4,5-bisphosphate 3-kinase catalytic subunit beta isoform-like [K00922; EC 2.7.1.153]
  106600405: phosphoinositide-3-kinase regulatory subunit alpha/beta/delta [K02649]
  pik3r1 (106567700): phosphoinositide-3-kinase regulatory subunit alpha/beta/delta [K02649]
  106599005: phosphoinositide-3-kinase regulatory subunit alpha/beta/delta [K02649]
  106560529: phosphoinositide-3-kinase regulatory subunit alpha/beta/delta [K02649]
  106613635: phosphoinositide-3-kinase regulatory subunit alpha/beta/delta [K02649]
  106569403: phosphoinositide-3-kinase regulatory subunit alpha/beta/delta [K02649]
  106568949: phosphoinositide-3-kinase regulatory subunit alpha/beta/delta [K02649]
  106573900: phosphoinositide-3-kinase regulatory subunit alpha/beta/delta [K02649]
  106563018: phosphoinositide-3-kinase regulatory subunit alpha/beta/delta [K02649]
  106584012: phosphoinositide-3-kinase regulatory subunit alpha/beta/delta [K02649]
  106587034: phosphoinositide-3-kinase regulatory subunit alpha/beta/delta [K02649]
  106582637: RAC-alpha serine/threonine-protein kinase-like [K04456; EC 2.7.11.1]
  106585772: RAC-gamma serine/threonine-protein kinase-like [K04456; EC 2.7.11.1]
  106602915: RAC-beta serine/threonine-protein kinase-like [K04456; EC 2.7.11.1]
  106607890: RAC-alpha serine/threonine-protein kinase-like [K04456; EC 2.7.11.1]
  106610858: RAC-alpha serine/threonine-protein kinase-like [K04456; EC 2.7.11.1]
  akt3b (106564869): RAC-gamma serine/threonine-protein kinase-like [K04456; EC 2.7.11.1]
  106613111: RAC-beta serine/threonine-protein kinase-like [K04456; EC 2.7.11.1]
  akt2 (106581334): RAC-beta serine/threonine-protein kinase [K04456; EC 2.7.11.1]
  106571474: RAC-alpha serine/threonine-protein kinase [K04456; EC 2.7.11.1]
  akt2 (100194605): v-akt murine thymoma viral oncogene homolog 2 [K04456; EC 2.7.11.1]
  akt3a (106589689): RAC-gamma serine/threonine-protein kinase [K04456; EC 2.7.11.1]
  TOLIP (100169858): toll-interacting protein-like [K05402]
  106587464: toll-interacting protein-like [K05402]
  myd88 (100169859): myeloid differentiation primary response 88 [K04729]
  tirap (106581078): toll/interleukin-1 receptor domain-containing adapter protein-like [K05403]
  FADD (106561969): FAS-associated death domain protein-like [K02373]
  FADD (106587129): FAS-associated death domain protein-like [K02373]
  106569473: caspase-8-like [K04398; EC 3.4.22.61]
  casp10 (106586254): caspase-8-like [K04398; EC 3.4.22.61]
  106582462: caspase-8-like [K04398; EC 3.4.22.61]
  irak4 (100196744): interleukin 1 receptor associated kinase 4 [K04733; EC 2.7.11.1]
  irak1 (106566344): interleukin-1 receptor-associated kinase 1-like [K04730; EC 2.7.11.1]
  106562692: TNF receptor-associated factor 6-like [K03175; EC 2.3.2.27]
  106592035: TNF receptor-associated factor 6-like [K03175; EC 2.3.2.27]
  106590780: TGF-beta-activated kinase 1 and MAP3K7-binding protein 1-like [K04403]
  tab1 (106594427): TGF-beta-activated kinase 1 and MAP3K7-binding protein 1-like [K04403]
  106607744: TGF-beta-activated kinase 1 and MAP3K7-binding protein 2-like [K04404]
  106571309: TGF-beta-activated kinase 1 and MAP3K7-binding protein 2-like [K04404]
  106572417: mitogen-activated protein kinase kinase kinase 7-like [K04427; EC 2.7.11.25]
  map3k7 (100196829): mitogen-activated protein kinase kinase kinase 7 [K04427; EC 2.7.11.25]
  106610755: mitogen-activated protein kinase kinase kinase 7-like [K04427; EC 2.7.11.25]
  106571331: mitogen-activated protein kinase kinase kinase 7-like [K04427; EC 2.7.11.25]
  106572992: NF-kappa-B essential modulator-like [K07210]
  ikbkg (106590733): inhibitor of nuclear factor kappa B kinase subunit gamma [K07210]
  106592447: NF-kappa-B essential modulator-like [K07210]
  106579286: inhibitor of nuclear factor kappa-B kinase subunit alpha-like [K04467; EC 2.7.11.10]
  106579422: inhibitor of nuclear factor kappa-B kinase subunit alpha-like [K04467; EC 2.7.11.10]
  106589264: inhibitor of nuclear factor kappa-B kinase subunit alpha-like [K04467; EC 2.7.11.10]
  ikbkb (106580426): inhibitor of nuclear factor kappa B kinase subunit beta [K07209; EC 2.7.11.10]
  IKBA (106601178): NF-kappa-B inhibitor alpha-like [K04734]
  IKBA (106607598): NF-kappa-B inhibitor alpha-like [K04734]
  nfkbiab (106611175): NF-kappa-B inhibitor alpha-like [K04734]
  IKBA (106571222): NF-kappa-B inhibitor alpha-like [K04734]
  106604768: nuclear factor NF-kappa-B p105 subunit-like [K02580]
  106611703: nuclear factor NF-kappa-B p105 subunit-like [K02580]
  106608684: putative transcription factor p65 homolog [K04735]
  106577543: transcription factor p65-like [K04735]
  106578553: mitogen-activated protein kinase kinase kinase 8-like [K04415; EC 2.7.11.25]
  m3k8 (100380500): Mitogen-activated protein kinase kinase kinase 8 [K04415; EC 2.7.11.25]
  map2k1 (106584829): mitogen-activated protein kinase kinase 1 [K04368; EC 2.7.12.2]
  106600441: dual specificity mitogen-activated protein kinase kinase 2-like [K04369; EC 2.7.12.2]
  map2k2a (106613775): dual specificity mitogen-activated protein kinase kinase 2 [K04369; EC 2.7.12.2]
  map2k2b (106569535): dual specificity mitogen-activated protein kinase kinase 2-like [K04369; EC 2.7.12.2]
  mp2k2 (100194780): Dual specificity mitogen-activated protein kinase kinase 2 [K04369; EC 2.7.12.2]
  mapk1 (106570952): mitogen-activated protein kinase 1 [K04371; EC 2.7.11.24]
  106600714: mitogen-activated protein kinase 1-like [K04371; EC 2.7.11.24]
  106592057: mitogen-activated protein kinase 1-like [K04371; EC 2.7.11.24]
  mk03 (100380511): Mitogen-activated protein kinase 3 [K04371; EC 2.7.11.24]
  106601934: dual specificity mitogen-activated protein kinase kinase 6-like [K04433; EC 2.7.12.2]
  106606355: dual specificity mitogen-activated protein kinase kinase 6-like [K04433; EC 2.7.12.2]
  106606359: dual specificity mitogen-activated protein kinase kinase 6 [K04433; EC 2.7.12.2]
  mkk6a (100136944): mitogen-activated protein kinase kinase 6a [K04433; EC 2.7.12.2]
  map2k6 (100192337): MAPK kinase 6b [K04433; EC 2.7.12.2]
  mkk6c (100192338): MAPK kinase 6c [K04433; EC 2.7.12.2]
  106601504: dual specificity mitogen-activated protein kinase kinase 4-like [K04430; EC 2.7.12.2]
  106578855: dual specificity mitogen-activated protein kinase kinase 4-like [K04430; EC 2.7.12.2]
  map2k4b (106589490): dual specificity mitogen-activated protein kinase kinase 4-like [K04430; EC 2.7.12.2]
  map2k4 (100196891): mitogen-activated protein kinase kinase 4 [K04430; EC 2.7.12.2]
  106587435: dual specificity mitogen-activated protein kinase kinase 7-like [K04431; EC 2.7.12.2]
  106564723: dual specificity mitogen-activated protein kinase kinase 7-like [K04431; EC 2.7.12.2]
  106609456: mitogen-activated protein kinase 11-like [K04441; EC 2.7.11.24]
  MK12 (106609457): mitogen-activated protein kinase 12-like [K04441; EC 2.7.11.24]
  106561402: mitogen-activated protein kinase 12-like [K04441; EC 2.7.11.24]
  106566975: mitogen-activated protein kinase 12-like [K04441; EC 2.7.11.24]
  mapk14a (106566983): mitogen-activated protein kinase 14A [K04441; EC 2.7.11.24]
  mapk12a (106573286): mitogen-activated protein kinase 12-like [K04441; EC 2.7.11.24]
  106572737: mitogen-activated protein kinase 14A-like [K04441; EC 2.7.11.24]
  106572761: mitogen-activated protein kinase 14A-like [K04441; EC 2.7.11.24]
  106566105: mitogen-activated protein kinase 14A-like [K04441; EC 2.7.11.24]
  106566106: mitogen-activated protein kinase 14A-like [K04441; EC 2.7.11.24]
  MK12 (106576243): mitogen-activated protein kinase 12-like [K04441; EC 2.7.11.24]
  106576244: mitogen-activated protein kinase 11-like [K04441; EC 2.7.11.24]
  p38b (100137046): mitogen activated protein kinase p38b [K04441; EC 2.7.11.24]
  mapk13 (100196619): Mitogen-activated protein kinase 13 [K04441; EC 2.7.11.24]
  p38a (100136932): mitogen activated protein kinase p38a [K04441; EC 2.7.11.24]
  mapk8 (106604288): mitogen-activated protein kinase 8 [K04440; EC 2.7.11.24]
  106560362: mitogen-activated protein kinase 10 [K04440; EC 2.7.11.24]
  106604910: mitogen-activated protein kinase 9-like [K04440; EC 2.7.11.24]
  mapk10 (106568502): mitogen-activated protein kinase 10 [K04440; EC 2.7.11.24]
  106576863: mitogen-activated protein kinase 8-like [K04440; EC 2.7.11.24]
  106579004: mitogen-activated protein kinase 8 [K04440; EC 2.7.11.24]
  mapk9 (106563760): mitogen-activated protein kinase 9-like [K04440; EC 2.7.11.24]
  106589346: mitogen-activated protein kinase 8-like [K04440; EC 2.7.11.24]
  jun (106600411): Jun proto-oncogene, AP-1 transcription factor subunit [K04448]
  JUN (106613963): transcription factor AP-1-like [K04448]
  106569413: transcription factor AP-1-like [K04448]
  106568560: transcription factor AP-1-like [K04448]
  JUN (106584280): transcription factor AP-1-like [K04448]
  106572830: transcription factor AP-1-like [K04448]
  106591288: proto-oncogene c-Fos-like [K04379]
  106608293: proto-oncogene c-Fos-like [K04379]
  106608294: proto-oncogene c-Fos-like [K04379]
  fosaa (106611096): proto-oncogene c-Fos-like [K04379]
  106571028: proto-oncogene c-Fos-like [K04379]
  106571032: proto-oncogene c-Fos-like [K04379]
  tnf-alpha-1 (100136457): tumor necrosis factor alpha-1 precursor [K03156]
  tnf-alpha-2 (100136458): tumor necrosis factor alpha-2 precursor [K03156]
  100136509: tumor necrosis factor alpha [K03156]
  106589058: tumor necrosis factor-like [K03156]
  IL-1b3 (106562915): interleukin-1 beta-like [K04519]
  106570815: interleukin-1 beta-like [K04519]
  100136449: interleukin-1 beta [K04519]
  il6 (106570581): interleukin-6 [K05405]
  106588787: interleukin-6-like [K05405]
  il12a (106580951): uncharacterized LOC106580951 [K05406]
  106604286: interleukin-12 subunit beta-like [K05425]
  IL12B (106603888): interleukin-12 subunit beta-like [K05425]
  il12b2 (106607975): interleukin-12 subunit beta-like [K05425]
  106612126: interleukin-12 subunit beta-like [K05425]
  106567437: interleukin-12 subunit beta-like [K05425]
  106601371: permeability factor 2-like [K10030]
  106601388: growth-regulated alpha protein-like [K10030]
  106607048: permeability factor 2-like [K10030]
  il8 (100195681): interleukin 8 [K10030]
  mip2a (100196393): Macrophage inflammatory protein 2-alpha [K10030]
  106580715: interleukin-8-like [K10030]
  106595660: interleukin-8-like [K10030]
  ccl8 (100196096): C-C motif chemokine 8 [K05408]
  CCL4 (106608548): C-C motif chemokine 4-like [K12964]
  106560915: C-C motif chemokine 8-like [K12964]
  ticam1 (106584543): TIR domain-containing adapter molecule 1-like [K05842]
  106599735: receptor-interacting serine/threonine-protein kinase 1-like [K02861; EC 2.7.11.1]
  ripk1 (106569156): receptor interacting serine/threonine kinase 1 [K02861; EC 2.7.11.1]
  106609132: interferon regulatory factor 5-like [K09446]
  irf5 (100194823): interferon regulatory factor 5 [K09446]
  irf7 (100192336): interferon regulatory factor 7 [K09447]
  irf7 (100329194): interferon regulatory factor 7B [K09447]
  ikbke (106565715): inhibitor of nuclear factor kappa-B kinase subunit epsilon-like [K07211; EC 2.7.11.10]
  tbk1 (100861582): TANK-binding kinase 1 [K05410; EC 2.7.11.10]
  traf3 (106600975): TNF receptor-associated factor 3-like [K03174]
  traf3 (106611198): TNF receptor associated factor 3 [K03174]
  irf3 (100337625): interferon regulatory factor 3 [K05411]
  106567123: tumor necrosis factor receptor superfamily member 5-like [K03160]
  tnr5 (100196207): Tumor necrosis factor receptor superfamily member 5 [K03160]
  106575707: tumor necrosis factor receptor superfamily member 5-like [K03160]
  106576603: tumor necrosis factor receptor superfamily member 5-like [K03160]
  106581370: uncharacterized LOC106581370 [K05412]
  106597877: interferon tau-like [K05414]
  106600780: interferon alpha-3-like [K05414]
  106600783: interferon a3-like [K05414]
  106600865: interferon a3 [K05414]
  106600866: interferon a3-like [K05414]
  106600867: interferon a3-like [K05414]
  106600962: interferon a3-like [K05414]
  interferon (106600963): interferon a3-like [K05414]
  106600964: interferon a3-like [K05414]
  IFNc2 (106600965): interferon alpha-1-like [K05414]
  106600969: interferon a3-like [K05414]
  106600970: interferon beta-like [K05414]
  106607408: interferon tau-9-like [K05414]
  106607525: interferon alpha-3-like [K05414]
  106607528: interferon alpha-6-like [K05414]
  106607529: interferon alpha-2-like [K05414]
  106597883: interferon alpha-2-like [K05414]
  ifna2 (100136436): interferon alpha 2 [K05414]
  106593233: interferon a3-like [K05414]
  101448043: IFNc [K05414]
  106589965: interferon a3-like [K05414]
  106596334: interferon a3-like [K05414]
  106592586: interferon a3-like [K05414]
  ifna1 (100137019): interferon alpha 1 [K05414]
  106597742: interferon alpha-2-like [K05414]
  106597870: interferon alpha-2-like [K05414]
  106594533: interferon alpha-2-like [K05414]
  106594534: interferon alpha-2-like [K05414]
  106590949: interferon a3-like [K05414]
  106593349: interferon alpha-3-like [K05414]
  106593350: interferon a3-like [K05414]
  106595256: interferon alpha-2-like [K05414]
  106598185: interferon a3-like [K05414]
  106593342: interferon alpha-3-like [K05414]
  101448041: IFNd [K05414]
  106607463: interferon a3-like [K05414]
  101448042: IFNb [K05414]
  ifne (106600961): interferon epsilon [K05414]
  106593401: interferon alpha/beta receptor 2-like [K05131]
  106595354: interferon alpha/beta receptor 2-like [K05131]
  106597313: interferon alpha/beta receptor 2-like [K05131]
  i20ra (100196051): Interleukin-20 receptor alpha chain [K05131]
  CRFB2 (106586858): interleukin-10 receptor subunit beta-like [K05131]
  106598436: tyrosine-protein kinase JAK1-like [K11217; EC 2.7.10.2]
  106568720: tyrosine-protein kinase JAK1-like [K11217; EC 2.7.10.2]
  jak1 (100286690): tyrosine-protein kinase JAK1 [K11217; EC 2.7.10.2]
  jak1 (106560467): Janus kinase 1 [K11217; EC 2.7.10.2]
  106601287: non-receptor tyrosine-protein kinase TYK2-like [K11219; EC 2.7.10.2]
  106607218: non-receptor tyrosine-protein kinase TYK2-like [K11219; EC 2.7.10.2]
  106597276: non-receptor tyrosine-protein kinase TYK2-like [K11219; EC 2.7.10.2]
  stat1a (100136558): signal transducer and activator of transcription 1 alpha [K11220]
  106586142: signal transducer and activator of transcription 1-alpha/beta-like [K11220]
  stat2 (100270812): signal transducer and activator of transcription 2 [K11221]
  106590411: interferon regulatory factor 8-like [K04693]
  irf9 (100380435): interferon regulatory factor 9 [K04693]
  cxl10 (100195999): C-X-C motif chemokine 10 [K12671]
  cxcl-c13b (106576872): C-X-C motif chemokine 9-like [K05416]
  106577833: interleukin-8-like [K05416]
  106570878: C-X-C motif chemokine 11-like [K12672]
  scyb7 (100196194): Platelet basic protein [K12672]
  SCYB7 (106570889): C-X-C motif chemokine 11-like [K12672]

Name of this pathway: Toll-like receptor signaling pathway - Salmo salar (Atlantic salmon)
KEGG pathway sasa04620
Class: Organismal Systems > Immune system

Specific families of pattern recognition receptors are responsible for detecting microbial pathogens and generating innate immune responses. Toll-like receptors (TLRs) are membrane-bound receptors identified as homologs of Toll in Drosophila. Mammalian TLRs are expressed on innate immune cells, such as macrophages and dendritic cells, and respond to the membrane components of Gram-positive or Gram-negative bacteria. Pathogen recognition by TLRs provokes rapid activation of innate immunity by inducing production of proinflammatory cytokines and upregulation of costimulatory molecules. TLR signaling pathways are separated into two groups: a MyD88-dependent pathway that leads to the production of proinflammatory cytokines with quick activation of NF-{kappa}B and MAPK, and a MyD88-independent pathway associated with the induction of IFN-beta and IFN-inducible genes, and maturation of dendritic cells with slow activation of NF-{kappa}B and MAPK.

Related pathways:
  MAPK signaling pathway; Cytokine-cytokine receptor interaction; Ubiquitin mediated proteolysis; Apoptosis
